MapMan bin: Coenzyme metabolism > chlorophyll metabolism > chlorophyll biosynthesis > protochlorophyllide oxidoreductase (POR) activities
Species: Beta vulgaris
Database: MapMan bin assignment (PLAZA 5.0)
Identifier: 7.13.1.4
Parent bin: Coenzyme metabolism > chlorophyll metabolism > chlorophyll biosynthesis
Child terms with annotated genes: Coenzyme metabolism > chlorophyll metabolism > chlorophyll biosynthesis > protochlorophyllide oxidoreductase (POR) activities > light-dependent POR (2); Coenzyme metabolism > chlorophyll metabolism > chlorophyll biosynthesis > protochlorophyllide oxidoreductase (POR) activities > light-dependent POR chaperone (CPP1) (1)

Coenzyme metabolism > chlorophyll metabolism > chlorophyll biosynthesis > protochlorophyllide oxidoreductase (POR) activities > light-dependent POR (2):
EL10Ac4g08118, EL10Ac9g20697

Coenzyme metabolism > chlorophyll metabolism > chlorophyll biosynthesis > protochlorophyllide oxidoreductase (POR) activities > light-dependent POR chaperone (CPP1) (1):
EL10Ac5g11218
